LPS lipid A biosynthesis in Pseudomonas leptonychotis

Class: Bacterial outer membrane biogenesis. Proteins placed by automatic annotation (unreviewed entries).

Member: glucosamine-1-phosphate N-acetyltransferase (EC 2.3.1.157); UDP-N-acetylglucosamine diphosphorylase (EC 2.7.7.23). Genes: glmU (D8779_07450, A0A4T2A5I6)
  alpha-D-glucosamine 1-phosphate + acetyl-CoA = N-acetyl-alpha-D-glucosamine 1-phosphate + CoA + H(+) [RHEA:13725]
  N-acetyl-alpha-D-glucosamine 1-phosphate + UTP + H(+) = UDP-N-acetyl-alpha-D-glucosamine + diphosphate [RHEA:13509]
Member: UDP-3-O-(3-hydroxymyristoyl)glucosamine N-acyltransferase (EC 2.3.1.191). Genes: lpxD (D8779_01245, A0A4T1ZXY6)
  a UDP-3-O-[(3R)-3-hydroxyacyl]-alpha-D-glucosamine + a (3R)-hydroxyacyl-[ACP] = a UDP-2-N,3-O-bis[(3R)-3-hydroxyacyl]-alpha-D-glucosamine + holo-[ACP] + H(+) [RHEA:53836]
Member: lipid-A-disaccharide synthase (EC 2.4.1.182). Genes: lpxB (D8779_01230, A0A4T1ZZR4)
  a lipid X + a UDP-2-N,3-O-bis[(3R)-3-hydroxyacyl]-alpha-D-glucosamine = a lipid A disaccharide + UDP + H(+) [RHEA:67828]
